# Streptomycin biosynthesis - Idiomarina loihiensis GSL 199
KEGG pathway ili00521
Organism: Idiomarina loihiensis GSL 199 (Prokaryotes > Bacteria > other Gammaproteobacteria > Idiomarina)
Derived from the reference map by orthology, which does not show that the pathway is active here.
Class: Metabolism > Biosynthesis of other secondary metabolites

Streptomycin is an aminocyclitol-aminoglycoside antibiotic produced by Streptomyces griseus. Streptomycin consists of aminocyclitol (streptidine), 6-deoxyhexose (streptose), and N-methyl-L-glucosamine moieties, which are formed by independent biosynthetic pathways. All of the moieties are derived from D-glucose. The streptidine moiety is synthesized via myo-inositol, which is then oxidized at C-1 and transaminated to give scyllo-inosamine. After phosphorylation, the compound is transamidinated by arginine. The same procedure is repeated at the C-3 position. The streptose moiety is made from D-glucose via a dTDP-glucose pathway. The exact biosynthetic route for the N-methyl-L-glucosamine moiety is unknown, though the biosynthetic gene cluster have been proposed.

dTDP-L-Rha biosynthesis, Glc-1P => dTDP-L-Rha (module M00793, partly present):
(1) D-Glucose 1-phosphate => dTDP-glucose. dTTP + D-Glucose 1-phosphate <=> Diphosphate + dTDP-glucose (R02328, EC 2.7.7.24). Catalysed by glucose-1-phosphate thymidylyltransferase: K734_02715.
(2) dTDP-glucose => dTDP-4-oxo-6-deoxy-D-glucose. dTDP-glucose <=> dTDP-4-oxo-6-deoxy-D-glucose + H2O (R06513, EC 4.2.1.46). Catalysed by dTDP-glucose 4,6-dehydratase: K734_02710.
(3) dTDP-4-oxo-6-deoxy-D-glucose => dTDP-4-dehydro-beta-L-rhamnose. Reaction R06514. No gene is listed for this step.
(4) dTDP-4-dehydro-beta-L-rhamnose => dTDP-L-rhamnose. Reaction R02777. No gene is listed for this step.

Further reactions:
  D-Glucose 1-phosphate <=> D-Glucose 6-phosphate (R08639, EC 5.4.2.2). Catalysed by phosphoglucomutase: K734_07390.
  1D-myo-Inositol 3-phosphate => myo-Inositol. 1D-myo-Inositol 3-phosphate + H2O <=> myo-Inositol + Orthophosphate (R01187, EC 3.1.3.25). Catalysed by myo-inositol-1(or 4)-monophosphatase: K734_10285.

Compounds on the reference map, across all species:
D-Glucose; D-Glucose 6-phosphate; D-Glucose 1-phosphate; myo-Inositol; Streptomycin; dTDP-4-dehydro-beta-L-rhamnose; 2,4,6/3,5-Pentahydroxycyclohexanone; dTDP-glucose; Streptidine 6-phosphate; Streptomycin 6-phosphate; 1-Amino-1-deoxy-scyllo-inositol; Dihydrostreptomycin 6-phosphate; 1-Amino-1-deoxy-scyllo-inositol 4-phosphate; 1-Guanidino-1-deoxy-scyllo-inositol 4-phosphate; 1D-1-Guanidino-3-amino-1,3-dideoxy-scyllo-inositol; dTDP-L-rhamnose; dTDP-L-dihydrostreptose; 1D-myo-Inositol 3-phosphate; 1-Guanidino-1-deoxy-scyllo-inositol; 1D-1-Guanidino-1-deoxy-3-dehydro-scyllo-inositol; O-(1->4)-alpha-L-Dihydrostreptosyl-streptidine 6-phosphate; NDP-N-methyl-L-glucosamine; N1-Amidinostreptamine 6-phosphate; dTDP-4-oxo-6-deoxy-D-glucose

Drugs:
  Streptomycin (INN)

Related pathways:
  Polyketide sugar unit biosynthesis
